A KEGG organism pathway
Organism: Pseudomonas orientalis (Prokaryotes > Bacteria > other Gammaproteobacteria > Pseudomonas)
The steps and any description are KEGG's general ones. This genome's genes are matched to them by orthology.
Only part of this genome's gene assignments is listed here.

[Reaction sequence 1 (genes listed for only part of it)]
(1) beta-D-Glucose 6-phosphate => D-Glucono-1,5-lactone 6-phosphate. Reaction R02736 or R10907.
(2) D-Glucono-1,5-lactone 6-phosphate => 6-Phospho-D-gluconate. Reaction R02035.
(3) 6-Phospho-D-gluconate => D-Ribulose 5-phosphate. 6-Phospho-D-gluconate + NADP+ <=> D-Ribulose 5-phosphate + CO2 + NADPH + H+ (R01528, EC 1.1.1.44). Catalysed by 6-phosphogluconate dehydrogenase: BOP93_11025. Alternatively: 6-Phospho-D-gluconate + NAD+ <=> D-Ribulose 5-phosphate + CO2 + NADH + H+ (R10221, EC 1.1.1.343). Catalysed by 6-phosphogluconate dehydrogenase: BOP93_11025.

[Further reactions]
* D-Fructose 6-phosphate <=> alpha-D-Glucose 6-phosphate. alpha-D-Glucose 6-phosphate <=> D-Fructose 6-phosphate (R13199, EC 5.3.1.9). Catalysed by glucose-6-phosphate isomerase: BOP93_22125.
* alpha-D-Glucose 6-phosphate <=> beta-D-Glucose 6-phosphate (R02739, EC 5.3.1.9). Catalysed by glucose-6-phosphate isomerase: BOP93_22125.
* 6-Phospho-D-gluconate => 6-Phospho-2-dehydro-D-gluconate. 6-Phospho-D-gluconate + NAD+ <=> 6-Phospho-2-dehydro-D-gluconate + NADH + H+ (R02032, EC 1.1.1.43). Catalysed by phosphogluconate 2-dehydrogenase: BOP93_11135.
* 6-Phospho-D-gluconate => 6-Phospho-2-dehydro-D-gluconate. 6-Phospho-D-gluconate + NADP+ <=> 6-Phospho-2-dehydro-D-gluconate + NADPH + H+ (R02034, EC 1.1.1.43). Catalysed by phosphogluconate 2-dehydrogenase: BOP93_11135.
* D-Glyceraldehyde 3-phosphate => 3-Phospho-D-glycerate. D-Glyceraldehyde 3-phosphate + NADP+ + H2O <=> 3-Phospho-D-glycerate + NADPH + H+ (R01058, EC 1.2.1.9). Catalysed by glyceraldehyde-3-phosphate dehydrogenase (NADP+): BOP93_15700.
* alpha-D-Glucose 6-phosphate <=> beta-D-Fructose 6-phosphate (R02740, EC 5.3.1.9). Catalysed by glucose-6-phosphate isomerase: BOP93_22125.
* D-Gluconic acid => 2-Keto-D-gluconic acid. D-Gluconic acid + FAD <=> 2-Keto-D-gluconic acid + FADH2 (R01741, EC 1.1.99.3). Catalysed by gluconate 2-dehydrogenase gamma chain: BOP93_00250.
* alpha-D-Ribose 1-phosphate <=> D-Ribose 5-phosphate (R01057, EC 5.4.2.2). Catalysed by phosphoglucomutase: BOP93_12050; phosphomannomutase / phosphoglucomutase: BOP93_25600.

Name of this pathway: Pentose phosphate pathway - Pseudomonas orientalis
KEGG pathway poi00030
Class: Metabolism > Carbohydrate metabolism
